Protoheme biosynthesis in Hydrotalea sandarakina

Class: Porphyrin-containing compound metabolism. Proteins placed by automatic annotation (unreviewed entries).

Sub-pathway: protoheme from protoporphyrin-IX
Step 1 of 1: protoporphyrin ferrochelatase (EC 4.98.1.1); coproporphyrin ferrochelatase (EC 4.99.1.9). Genes: hemH (LX80_00794, A0A2W7SC94)
  heme b + 2 H(+) = protoporphyrin IX + Fe(2+) [RHEA:22584]
  Fe-coproporphyrin III + 2 H(+) = coproporphyrin III + Fe(2+) [RHEA:49572]
